A KEGG organism pathway
Organism: Shewanella inventionis (Prokaryotes > Bacteria > other Gammaproteobacteria > Shewanella)
Genes are placed on KEGG's reference pathway by orthology. The organism may not use every step.

## Genes
  K8B83_01795: 16S ribosomal RNA [K01977]
  K8B83_02365: 16S ribosomal RNA [K01977]
  K8B83_02800: 16S ribosomal RNA [K01977]
  K8B83_03145: 16S ribosomal RNA [K01977]
  K8B83_03925: 16S ribosomal RNA [K01977]
  K8B83_03975: 16S ribosomal RNA [K01977]
  K8B83_10945: 16S ribosomal RNA [K01977]
  K8B83_19515: 16S ribosomal RNA [K01977]
  K8B83_01790: 23S ribosomal RNA [K01980]
  K8B83_02370: 23S ribosomal RNA [K01980]
  K8B83_02815: 23S ribosomal RNA [K01980]
  K8B83_03150: 23S ribosomal RNA [K01980]
  K8B83_03940: 23S ribosomal RNA [K01980]
  K8B83_03980: 23S ribosomal RNA [K01980]
  K8B83_10960: 23S ribosomal RNA [K01980]
  K8B83_19510: 23S ribosomal RNA [K01980]
  rrf (K8B83_01785): 5S ribosomal RNA [K01985]
  rrf (K8B83_02375): 5S ribosomal RNA [K01985]
  rrf (K8B83_02820): 5S ribosomal RNA [K01985]
  rrf (K8B83_03155): 5S ribosomal RNA [K01985]
  rrf (K8B83_03945): 5S ribosomal RNA [K01985]
  rrf (K8B83_03955): 5S ribosomal RNA [K01985]
  rrf (K8B83_03985): 5S ribosomal RNA [K01985]
  rrf (K8B83_10965): 5S ribosomal RNA [K01985]
  rrf (K8B83_19505): 5S ribosomal RNA [K01985]
  rpsA (K8B83_12280): 30S ribosomal protein S1 [K02945]
  rpsB (K8B83_09545): 30S ribosomal protein S2 [K02967]
  rpsC (K8B83_02985): 30S ribosomal protein S3 [K02982]
  rpsD (K8B83_03075): 30S ribosomal protein S4 [K02986]
  rpsE (K8B83_03040): 30S ribosomal protein S5 [K02988]
  rpsF (K8B83_05535): 30S ribosomal protein S6 [K02990]
  rpsG (K8B83_02935): 30S ribosomal protein S7 [K02992]
  rpsH (K8B83_03025): 30S ribosomal protein S8 [K02994]
  rpsI (K8B83_05495): 30S ribosomal protein S9 [K02996]
  rpsJ (K8B83_02950): 30S ribosomal protein S10 [K02946]
  rpsK (K8B83_03070): 30S ribosomal protein S11 [K02948]
  rpsL (K8B83_02930): 30S ribosomal protein S12 [K02950]
  rpsM (K8B83_03065): 30S ribosomal protein S13 [K02952]
  rpsN (K8B83_03020): 30S ribosomal protein S14 [K02954]
  rpsO (K8B83_07600): 30S ribosomal protein S15 [K02956]
  rpsP (K8B83_18130): 30S ribosomal protein S16 [K02959]
  rpsQ (K8B83_03000): 30S ribosomal protein S17 [K02961]
  rpsR (K8B83_05545): 30S ribosomal protein S18 [K02963]
  rpsS (K8B83_02975): 30S ribosomal protein S19 [K02965]
  rpsT (K8B83_17990): 30S ribosomal protein S20 [K02968]
  rpsU (K8B83_18480): 30S ribosomal protein S21 [K02970]
  rplA (K8B83_02905): 50S ribosomal protein L1 [K02863]
  rplB (K8B83_02970): 50S ribosomal protein L2 [K02886]
  rplC (K8B83_02955): 50S ribosomal protein L3 [K02906]
  rplD (K8B83_02960): 50S ribosomal protein L4 [K02926]
  rplE (K8B83_03015): 50S ribosomal protein L5 [K02931]
  rplF (K8B83_03030): 50S ribosomal protein L6 [K02933]
  rplI (K8B83_05550): 50S ribosomal protein L9 [K02939]
  rplJ (K8B83_02910): 50S ribosomal protein L10 [K02864]
  rplK (K8B83_02900): 50S ribosomal protein L11 [K02867]
  rplL (K8B83_02915): 50S ribosomal protein L7/L12 [K02935]
  rplM (K8B83_05490): 50S ribosomal protein L13 [K02871]
  rplN (K8B83_03005): 50S ribosomal protein L14 [K02874]
  rplO (K8B83_03050): 50S ribosomal protein L15 [K02876]
  rplP (K8B83_02990): 50S ribosomal protein L16 [K02878]
  rplQ (K8B83_03085): 50S ribosomal protein L17 [K02879]
  rplR (K8B83_03035): 50S ribosomal protein L18 [K02881]
  rplS (K8B83_18115): 50S ribosomal protein L19 [K02884]
  rplT (K8B83_12795): 50S ribosomal protein L20 [K02887]
  rplU (K8B83_19100): 50S ribosomal protein L21 [K02888]
  rplV (K8B83_02980): 50S ribosomal protein L22 [K02890]
  rplW (K8B83_02965): 50S ribosomal protein L23 [K02892]
  rplX (K8B83_03010): 50S ribosomal protein L24 [K02895]
  rplY (K8B83_10425): 50S ribosomal protein L25 [K02897]
  rpmA (K8B83_19095): 50S ribosomal protein L27 [K02899]
  rpmB (K8B83_03745): 50S ribosomal protein L28 [K02902]
  rpmC (K8B83_02995): 50S ribosomal protein L29 [K02904]
  rpmD (K8B83_03045): 50S ribosomal protein L30 [K02907]
  rpmE (K8B83_04145): 50S ribosomal protein L31 [K02909]
  rpmF (K8B83_15330): 50S ribosomal protein L32 [K02911]
  rpmG (K8B83_03750): 50S ribosomal protein L33 [K02913]
  rpmH (K8B83_02180): 50S ribosomal protein L34 [K02914]
  rpmI (K8B83_12800): 50S ribosomal protein L35 [K02916]
  rpmJ (K8B83_03060): 50S ribosomal protein L36 [K02919]

This pathway is Ribosome - Shewanella inventionis.
KEGG pathway sinv03010
Class: Genetic Information Processing > Translation
